Organism: Sequoiadendron giganteum
Source: MapMan bin assignment (PLAZA 5.0)

Abscisic acid (32):
SEGI_01251, SEGI_28140, SEGI_05893, SEGI_11295, SEGI_14380, SEGI_33911, SEGI_21573, SEGI_07307, SEGI_01896, SEGI_41575, SEGI_15657, SEGI_13230, SEGI_13634, SEGI_15481, SEGI_37456, SEGI_17265, SEGI_29432, SEGI_09088, SEGI_01948, SEGI_13890, SEGI_14873, SEGI_00182, SEGI_14472, SEGI_31041, SEGI_33593,
SEGI_32549, SEGI_03055, SEGI_35365, SEGI_28547, SEGI_23870, SEGI_29676, SEGI_08929

Signalling peptides (120):
SEGI_00279, SEGI_00511, SEGI_00953, SEGI_01047, SEGI_01616, SEGI_01854, SEGI_02169, SEGI_02426, SEGI_03277, SEGI_03810, SEGI_04649, SEGI_05053, SEGI_05337, SEGI_05943, SEGI_06797, SEGI_06802, SEGI_07106, SEGI_07192, SEGI_08076, SEGI_08098, SEGI_08604, SEGI_08703, SEGI_08880, SEGI_09789, SEGI_09910,
SEGI_10066, SEGI_10701, SEGI_10764, SEGI_10847, SEGI_10989, SEGI_11580, SEGI_13000, SEGI_13003, SEGI_13264, SEGI_13291, SEGI_14258, SEGI_14389, SEGI_14529, SEGI_14965, SEGI_16493, SEGI_16911, SEGI_17016, SEGI_17722, SEGI_17835, SEGI_17934, SEGI_17997, SEGI_18035, SEGI_18130, SEGI_18175, SEGI_18180,
SEGI_18732, SEGI_19534, SEGI_19843, SEGI_20698, SEGI_20755, SEGI_21061, SEGI_21531, SEGI_22146, SEGI_22452, SEGI_22622, SEGI_22882, SEGI_23239, SEGI_23311, SEGI_23667, SEGI_23811, SEGI_23933, SEGI_24549, SEGI_24663, SEGI_25307, SEGI_26291, SEGI_26561, SEGI_27081, SEGI_27140, SEGI_27227, SEGI_27344,
SEGI_27711, SEGI_28567, SEGI_28822, SEGI_28895, SEGI_29038, SEGI_29314, SEGI_29683, SEGI_30328, SEGI_30374, SEGI_31210, SEGI_31478, SEGI_31511, SEGI_31621, SEGI_31850, SEGI_31985, SEGI_32702, SEGI_33226, SEGI_33666, SEGI_34082, SEGI_34139, SEGI_34494, SEGI_34959, SEGI_35115, SEGI_35416, SEGI_35620,
SEGI_36325, SEGI_36688, SEGI_36696, SEGI_36907, SEGI_36960, SEGI_37000, SEGI_37409, SEGI_37472, SEGI_37794, SEGI_38143, SEGI_38592, SEGI_38827, SEGI_39245, SEGI_39247, SEGI_39392, SEGI_39679, SEGI_39931, SEGI_40046, SEGI_40240, SEGI_40744

Auxin (69):
SEGI_18860, SEGI_26360, SEGI_06771, SEGI_11286, SEGI_11267, SEGI_39293, SEGI_16370, SEGI_27009, SEGI_30023, SEGI_02849, SEGI_19159, SEGI_27632, SEGI_18386, SEGI_17888, SEGI_40080, SEGI_07452, SEGI_34418, SEGI_10114, SEGI_12777, SEGI_11404, SEGI_11180, SEGI_07535, SEGI_11592, SEGI_29624, SEGI_38808,
SEGI_25125, SEGI_15157, SEGI_24576, SEGI_25785, SEGI_19273, SEGI_37299, SEGI_26875, SEGI_28628, SEGI_14799, SEGI_24587, SEGI_05960, SEGI_29717, SEGI_26535, SEGI_27361, SEGI_05121, SEGI_07483, SEGI_34055, SEGI_03226, SEGI_20775, SEGI_26458, SEGI_12364, SEGI_19995, SEGI_39604, SEGI_25755, SEGI_03521,
SEGI_22483, SEGI_23547, SEGI_40371, SEGI_16114, SEGI_03192, SEGI_18248, SEGI_31060, SEGI_27771, SEGI_28513, SEGI_22675, SEGI_23272, SEGI_38106, SEGI_10799, SEGI_21981, SEGI_29062, SEGI_39820, SEGI_10328, SEGI_25481, SEGI_29050

Brassinosteroid (25):
SEGI_14684, SEGI_30583, SEGI_03235, SEGI_28379, SEGI_04623, SEGI_20199, SEGI_05258, SEGI_08682, SEGI_06612, SEGI_12846, SEGI_17846, SEGI_14781, SEGI_41119, SEGI_07261, SEGI_35879, SEGI_19093, SEGI_34655, SEGI_08527, SEGI_28469, SEGI_24568, SEGI_05378, SEGI_17218, SEGI_31326, SEGI_19232, SEGI_20645

Cytokinin (52):
SEGI_00382, SEGI_00771, SEGI_01172, SEGI_01478, SEGI_01648, SEGI_03632, SEGI_04423, SEGI_04998, SEGI_05027, SEGI_05175, SEGI_06794, SEGI_06896, SEGI_06997, SEGI_07040, SEGI_07268, SEGI_07945, SEGI_08296, SEGI_08417, SEGI_08835, SEGI_10306, SEGI_12692, SEGI_13395, SEGI_14334, SEGI_16277, SEGI_16440,
SEGI_16538, SEGI_16835, SEGI_16979, SEGI_17815, SEGI_18347, SEGI_18948, SEGI_21880, SEGI_21927, SEGI_22142, SEGI_23939, SEGI_25378, SEGI_26960, SEGI_27019, SEGI_29601, SEGI_30060, SEGI_30548, SEGI_32160, SEGI_33069, SEGI_34101, SEGI_35622, SEGI_36193, SEGI_36607, SEGI_37976, SEGI_38095, SEGI_38578,
SEGI_38939, SEGI_39684

Ethylene (48):
SEGI_38426, SEGI_16333, SEGI_32577, SEGI_12112, SEGI_31836, SEGI_22718, SEGI_09278, SEGI_20904, SEGI_28172, SEGI_27887, SEGI_39092, SEGI_30141, SEGI_34379, SEGI_24778, SEGI_08713, SEGI_35538, SEGI_30188, SEGI_31472, SEGI_27998, SEGI_11435, SEGI_31678, SEGI_15097, SEGI_02865, SEGI_20086, SEGI_28455,
SEGI_25861, SEGI_15250, SEGI_05535, SEGI_09648, SEGI_00630, SEGI_00615, SEGI_07279, SEGI_17395, SEGI_28342, SEGI_36646, SEGI_02166, SEGI_07529, SEGI_16589, SEGI_12290, SEGI_38836, SEGI_15663, SEGI_19351, SEGI_40983, SEGI_08907, SEGI_20699, SEGI_00892, SEGI_17088, SEGI_20524

Gibberellin (65):
SEGI_00078, SEGI_00554, SEGI_00581, SEGI_02660, SEGI_02803, SEGI_03521, SEGI_03875, SEGI_04440, SEGI_04717, SEGI_04746, SEGI_05580, SEGI_05668, SEGI_06034, SEGI_07266, SEGI_07646, SEGI_07758, SEGI_08538, SEGI_09392, SEGI_09443, SEGI_09894, SEGI_11084, SEGI_11376, SEGI_11382, SEGI_11383, SEGI_12169,
SEGI_14046, SEGI_14507, SEGI_15650, SEGI_16634, SEGI_17406, SEGI_17664, SEGI_17683, SEGI_17903, SEGI_17994, SEGI_18348, SEGI_19530, SEGI_19945, SEGI_22599, SEGI_23082, SEGI_23118, SEGI_23249, SEGI_23962, SEGI_25804, SEGI_26040, SEGI_26767, SEGI_26864, SEGI_27650, SEGI_28561, SEGI_29934, SEGI_30142,
SEGI_31092, SEGI_31117, SEGI_31149, SEGI_31373, SEGI_31567, SEGI_32237, SEGI_32242, SEGI_32301, SEGI_33552, SEGI_34232, SEGI_35387, SEGI_36411, SEGI_37043, SEGI_37081, SEGI_41552

Jasmonic acid (37):
SEGI_00283, SEGI_01019, SEGI_02045, SEGI_04247, SEGI_06161, SEGI_07921, SEGI_13697, SEGI_13756, SEGI_14562, SEGI_16269, SEGI_16539, SEGI_17243, SEGI_19482, SEGI_20270, SEGI_22600, SEGI_22727, SEGI_23003, SEGI_23548, SEGI_23799, SEGI_23997, SEGI_26859, SEGI_28403, SEGI_29988, SEGI_30284, SEGI_31951,
SEGI_32135, SEGI_32628, SEGI_35586, SEGI_35887, SEGI_36180, SEGI_37367, SEGI_37900, SEGI_38463, SEGI_38479, SEGI_38975, SEGI_39171, SEGI_41277

Salicylic acid (11):
SEGI_14307, SEGI_10147, SEGI_02517, SEGI_05866, SEGI_17319, SEGI_37498, SEGI_27806, SEGI_01449, SEGI_41416, SEGI_24714, SEGI_30973

Strigolactone (23):
SEGI_00216 SEGI_03772 SEGI_05136 SEGI_05392 SEGI_06111 SEGI_06911 SEGI_07489 SEGI_10037 SEGI_18964 SEGI_19583 SEGI_19892 SEGI_21615 SEGI_23172 SEGI_26276 SEGI_28768 SEGI_28875 SEGI_33615 SEGI_33998 SEGI_39055 SEGI_39079 SEGI_39561 SEGI_39574 SEGI_41039

MapMan bin: Phytohormone action
Identifier: 11
Child terms with annotated genes: Phytohormone action > abscisic acid (32); Phytohormone action > signalling peptides (120); Phytohormone action > auxin (69); Phytohormone action > brassinosteroid (25); Phytohormone action > cytokinin (52); Phytohormone action > ethylene (48); Phytohormone action > gibberellin (65); Phytohormone action > jasmonic acid (37); Phytohormone action > salicylic acid (11); Phytohormone action > strigolactone (23)
